Organism: Sus scrofa
Source: Rat Genome Database Pathway Ontology annotations
Evidence codes: ISO sequence orthology

Genes annotated directly (4):
- AGT (angiotensinogen): ISO from SMPDB
- AGTR1 (angiotensin II receptor type 1): ISO from SMPDB; ISO PMID:23487168
- REN (renin): ISO from SMPDB
- ACE (angiotensin I converting enzyme): ISO from SMPDB

Pathway: losartan pharmacodynamics pathway
The pathway of losartan-target interaction and of the biochemical or physiological responses to drug. Losartan is an angiotensin II receptor type 1 antagonist used in the treatment of hypertension and heart failure. Genetic variations can cause differences in the response of the organism to the drug.
Identifier: PW:0001464
Parent terms: is a losartan drug pathway
